L-cysteine biosynthesis in Fasciola hepatica

Class: Amino-acid biosynthesis. Proteins placed by automatic annotation (unreviewed entries).

Sub-pathway: L-cysteine from L-homocysteine and L-serine
Step 1 of 2: cystathionine beta-synthase (EC 4.2.1.22). Genes: D915_010015 (A0A4E0QYD9)
  L-homocysteine + L-serine = L,L-cystathionine + H2O [RHEA:10112]

Not placed at a step:
Other members. Genes: D915_007517 (A0A4E0R408), D915_007519 (A0A4E0RHV8)
